L-cysteine biosynthesis in Plesiomonas shigelloides 302-73

Class: Amino-acid biosynthesis. Proteins placed by automatic annotation (unreviewed entries).

Sub-pathway: L-cysteine from L-serine
Step 1 of 2: serine O-acetyltransferase (EC 2.3.1.30). Genes: cysE (PLESHI_16517, R8ALS3)
  L-serine + acetyl-CoA = O-acetyl-L-serine + CoA [RHEA:24560]
Step 2 of 2: cysteine synthase (EC 2.5.1.47). Genes: PLESHI_03496 (R8ATW9)
  O-acetyl-L-serine + hydrogen sulfide = L-cysteine + acetate [RHEA:14829]
